MapMan bin: Phytohormone action > auxin
Species: Erigeron canadensis
Database: MapMan bin assignment (PLAZA 5.0)
Identifier: 11.2
Parent bin: Phytohormone action
Child terms with annotated genes: Phytohormone action > auxin > biosynthesis (14); Phytohormone action > auxin > perception and signal transduction (40); Phytohormone action > auxin > conjugation and degradation (20); Phytohormone action > auxin > transport (25)

Phytohormone action > auxin > biosynthesis (14):
- ECA236G3947
- ECA234G4334
- ECA247G1301
- ECA232G2611
- ECA248G1294
- ECA234G3807
- ECA248G0361
- ECA246G5278
- ECA238G4171
- ECA248G0254
- ECA238G1401
- ECA247G1664
- ECA247G4080
- ECA247G3407

Phytohormone action > auxin > perception and signal transduction (40):
- ECA233G3226
- ECA247G3131
- ECA246G1832
- ECA248G0767
- ECA233G0458
- ECA246G0808
- ECA247G3825
- ECA246G3841
- ECA232G1169
- ECA234G2051
- ECA248G2065
- ECA236G1534
- ECA233G1625
- ECA236G2230
- ECA234G1236
- ECA234G3530
- ECA240G3095
- ECA232G3890
- ECA247G0953
- ECA240G0810
- ECA247G0201
- ECA247G2477
- ECA232G4370
- ECA240G4263
- ECA240G2588
- ECA248G2962
- ECA232G0982
- ECA247G2465
- ECA248G0721
- ECA233G1279
- ECA240G1933
- ECA246G0994
- ECA248G2747
- ECA236G1781
- ECA236G1999
- ECA236G0883
- ECA240G2255
- ECA232G3647
- ECA234G4046
- ECA240G4582

Phytohormone action > auxin > conjugation and degradation (20):
- ECA240G0969
- ECA236G4533
- ECA232G3762
- ECA238G4205
- ECA233G5728
- ECA246G2400
- ECA232G1348
- ECA238G3752
- ECA238G3273
- ECA240G0974
- ECA247G2866
- ECA246G4148
- ECA234G2648
- ECA238G1657
- ECA236G3131
- ECA232G0680
- ECA240G0717
- ECA238G3751
- ECA238G3829
- ECA238G3657

Phytohormone action > auxin > transport (25):
ECA232G0803, ECA232G2841, ECA232G4238, ECA232G4780, ECA233G3503, ECA234G1528, ECA234G3779, ECA236G0189, ECA236G2697, ECA238G0876, ECA238G1055, ECA238G1146, ECA238G1368, ECA238G3311, ECA238G3528, ECA238G3753, ECA238G4562, ECA238G4637, ECA246G0596, ECA246G1616, ECA246G3343, ECA246G4622, ECA247G2427, ECA248G0146, ECA248G3444
